Pathway: Cytoskeleton in muscle cells - Colossoma macropomum (tambaqui)
KEGG pathway cmao04820
Organism: Colossoma macropomum (tambaqui) (Eukaryotes > Animals > Fishes > Characiformes)
Derived from the reference map by orthology, which does not show that the pathway is active here.
Class: Cellular Processes > Cell motility

Genes:
118799425: AMP deaminase [K01490; EC 3.5.4.6]
ampd2b (118813775): AMP deaminase [K01490; EC 3.5.4.6]
ampd1 (118813821): AMP deaminase [K01490; EC 3.5.4.6]
ampd3b (118817739): AMP deaminase [K01490; EC 3.5.4.6]
ampd3a (118819168): AMP deaminase [K01490; EC 3.5.4.6]
atp1a3a (118805930): sodium/potassium-transporting ATPase subunit alpha-3a [K01539; EC 7.2.2.13]
atp1b3a (118797009): sodium/potassium-transporting ATPase subunit beta [K01540]
atp1b1b (118802022): sodium/potassium-transporting ATPase subunit beta [K01540]
atp1b3b (118802616): sodium/potassium-transporting ATPase subunit beta [K01540]
atp1b2b (118803826): sodium/potassium-transporting ATPase subunit beta [K01540]
atp1b4 (118807156): sodium/potassium-transporting ATPase subunit beta [K01540]
atp1b1a (118808012): sodium/potassium-transporting ATPase subunit beta [K01540]
atp1b2a (118822779): sodium/potassium-transporting ATPase subunit beta [K01540]
eno2 (118805942): gamma-enolase [K01689; EC 4.2.1.11]
eno1b (118808303): enolase 1b, (alpha) [K01689; EC 4.2.1.11]
118814820: enolase 1/2/3 [K01689; EC 4.2.1.11]
eno1a (118821969): enolase 1a, (alpha) isoform X1 [K01689; EC 4.2.1.11]
eno3 (118822233): LOW QUALITY PROTEIN: beta-enolase [K01689; EC 4.2.1.11]
fmn2b (118809056): formin 2 [K02184]
daam1b (118815544): dishevelled associated activator of morphogenesis [K04512]
daam2 (118823719): dishevelled associated activator of morphogenesis [K04512]
daam1a (118824148): dishevelled associated activator of morphogenesis [K04512]
thbs3b (118805248): thrombospondin-3b [K04659]
thbs2b (118809390): thrombospondin-2 isoform X1 [K04659]
thbs2a (118816607): thrombospondin-2 isoform X1 [K04659]
thbs3a (118816769): thrombospondin-3a [K04659]
118818643: cartilage oligomeric matrix protein [K04659]
thbs4b (118820159): thrombospondin-4-B [K04659]
thbs4a (118826836): thrombospondin-4a [K04659]
dcn (118812603): decorin [K04660]
lama2 (118816290): laminin, alpha 1/2 [K05637]
lama1 (118821227): laminin, alpha 1/2 [K05637]
actb1 (118798271): actin, cytoplasmic 1 [K05692]
actb2 (118805712): actin, cytoplasmic 2 [K05692]
118820883: actin, cytoplasmic-like [K05692]
vclb (118808996): LOW QUALITY PROTEIN: vinculin b [K05700]
vcla (118810717): vinculin a isoform X1 [K05700]
fn1a (118806930): fibronectin 1 [K05717]
118796739: integrin beta 1 [K05719]
118797007: integrin beta 1 [K05719]
itgb1a (118816289): LOW QUALITY PROTEIN: integrin beta-1a [K05719]
myl1 (118812543): myosin light chain 1 [K05738]
diaph1 (118811490): diaphanous 1 [K05740]
diaph2 (118807099): diaphanous 2 [K05741]
diaph3 (118819166): diaphanous 3 [K05745]
118799559: troponin C, slow skeletal and cardiac muscles [K05865]
tnnc1b (118822020): troponin C type 1b (slow) [K05865]
tnnc1a (118822378): troponin C type 1a (slow) [K05865]
sptan1 (118820059): LOW QUALITY PROTEIN: spectrin alpha chain, non-erythrocytic 1 [K06114]
sptbn4a (118814505): spectrin beta, non-erythrocytic 1/4/5 [K06115]
118816763: spectrin beta, non-erythrocytic 1/4/5 [K06115]
118817988: spectrin beta, non-erythrocytic 1/4/5 [K06115]
sptbn1 (118818778): spectrin beta, non-erythrocytic 1/4/5 [K06115]
sptbn5 (118824206): spectrin beta, non-erythrocytic 1/4/5 [K06115]
col1a2 (118805569): collagen type I alpha [K06236]
col1a1b (118809800): collagen type I alpha [K06236]
col1a1a (118821406): collagen type I alpha [K06236]
118796798: collagen type IV alpha [K06237]
118796904: collagen type IV alpha [K06237]
col4a3 (118797343): collagen type IV alpha [K06237]
col4a4 (118797353): collagen type IV alpha [K06237]
col4a2 (118824453): collagen type IV alpha [K06237]
col4a1 (118824574): collagen type IV alpha [K06237]
col4a5 (118825732): collagen type IV alpha [K06237]
col4a6 (118825767): collagen type IV alpha [K06237]
118804092: collagen type VI alpha [K06238]
118804096: collagen type VI alpha [K06238]
118810979: collagen type VI alpha [K06238]
col6a2 (118818606): collagen type VI alpha [K06238]
col6a1 (118819550): collagen type VI alpha [K06238]
col6a4a (118821566): collagen type VI alpha [K06238]
agrn (118821955): agrin [K06254]
hspg2 (118822406): basement membrane-specific heparan sulfate proteoglycan core protein [K06255]
dag1 (118799436): dystroglycan 1 [K06265]
118813360: dystroglycan 1 [K06265]
tln2b (118811692): talin [K06271]
tln2a (118818822): talin [K06271]
tln1 (118825185): talin [K06271]
zyx (118817741): zyxin [K06273]
itga2b (118821533): integrin alpha 2B [K06476]
itga1 (118824268): integrin alpha 1 [K06480]
118824515: integrin alpha-2-like [K06481]
118824709: integrin alpha-2-like [K06481]
itga3b (118809155): integrin alpha 3 [K06482]
itga3a (118821117): integrin alpha 3 [K06482]
itga4 (118812345): integrin alpha-4 isoform X1 [K06483]
itga5 (118822569): integrin alpha-5 isoform X1 [K06484]
itga6b (118804355): integrin alpha-6b isoform X1 [K06485]
itga6a (118805461): integrin alpha-6 isoform X1 [K06485]
itga6l (118806974): integrin alpha-6 [K06485]
itgav (118812176): integrin alpha-V [K06487]
itgb3b (118809254): integrin beta-3b [K06493]
itgb3a (118821077): integrin beta-3a [K06493]
itgb4 (118814001): integrin beta 4 [K06525]
itga7 (118799523): integrin alpha 7 [K06583]
itga8 (118798939): integrin alpha-8 [K06584]
itga9 (118810091): integrin alpha-9 isoform X1 [K06585]
itga10 (118825470): integrin alpha 10 [K06586]
itga11b (118811834): integrin alpha 11 [K06587]
itga11a (118817485): integrin alpha 11 [K06587]
itgb5 (118805113): integrin beta-5 isoform X1 [K06588]
itgb6 (118818885): integrin beta 6 [K06589]
118822416: integrin beta 7 [K06590]
itgb8 (118806167): integrin beta-8 [K06591]
fbn1 (118803998): fibrillin 1 [K06825]
nid1a (118810075): nidogen (entactin) [K06826]
nid2b (118815960): nidogen (entactin) [K06826]
118818958: nidogen (entactin) [K06826]
nid2a (118823671): nidogen (entactin) [K06826]
118815486: desmoglein 2 [K07597]
dsg2l (118825514): desmoglein 2 [K07597]
dsc2l (118815488): desmocollin 2 [K07601]
viml (118796941): vimentin [K07606]
vim (118818640): vimentin [K07606]
vimr1 (118820155): vimentin [K07606]
zgc:172323 (118803922): desmin [K07610]
desma (118806988): desmin [K07610]
desmb (118807757): desmin [K07610]
ngs (118812287): desmin [K07610]
lmnb2 (118819082): lamin-B2 [K07611]
lmnl3 (118819400): lamin L3 isoform X1 [K07611]
lmnb1 (118824915): lamin-B1 [K07611]
bgna (118812991): biglycan [K08118]
bgnb (118822102): biglycan [K08118]
col9a2 (118805045): collagen type IX alpha [K08131]
118812045: collagen type IX alpha [K08131]
col9a1b (118816847): collagen type IX alpha [K08131]
col9a1a (118819004): collagen type IX alpha [K08131]
col9a3 (118822290): collagen type IX alpha [K08131]
capn3a (118823930): calpain-3 [K08573; EC 3.4.22.54]
ank2a (118817035): ankyrin-2 [K09255]
ank2b (118825714): ankyrin-2 [K09255]
ank3b (118809184): ankyrin-3 [K09259]
118823420: ankyrin-3 [K09259]
118797342: tropomyosin 3 [K09290]
tpm3 (118806031): tropomyosin 3 [K09290]
csrp1b (118808523): cysteine and glycine-rich protein [K09377]
csrp2 (118812218): cysteine and glycine-rich protein [K09377]
csrp3 (118818803): cysteine and glycine-rich protein [K09377]
csrp1a (118822401): cysteine and glycine-rich protein [K09377]
jupb (118805182): junction plakoglobin [K10056]
jupa (118818905): junction plakoglobin [K10056]
myl2b (118812921): myosin, light chain 2b, regulatory, cardiac, slow [K10351]
myl2a (118814800): myosin regulatory light chain 2a [K10351]
118805306: myosin heavy chain 9/10/11/14 [K10352]
118808147: myosin heavy chain 9/10/11/14 [K10352]
myh9a (118808153): myosin-9a [K10352]
myh11a (118808660): myosin-11a isoform X1 [K10352]
capza1a (118808429): F-actin-capping protein subunit alpha [K10364]
capza1b (118813687): F-actin-capping protein subunit alpha [K10364]
capzb (118799447): F-actin-capping protein subunit beta [K10365]
dmd (118802017): dystrophin [K10366]
tmod2 (118803984): tropomodulin [K10370]
tmod1 (118816977): tropomodulin [K10370]
tmod4 (118817539): tropomodulin [K10370]
118806775: troponin I, slow skeletal muscle [K10371]
118806777: troponin I, slow skeletal muscle [K10371]
118806778: troponin I, slow skeletal muscle [K10371]
tnni1b (118807574): troponin I, slow skeletal muscle [K10371]
tnni1d (118812361): troponin I, slow skeletal muscle [K10371]
tnni4a (118812445): troponin I, slow skeletal muscle [K10371]
tnni1c (118817708): troponin I, slow skeletal muscle [K10371]
tnnt1 (118800514): troponin T, slow skeletal muscle [K10372]
118822412: troponin T, slow skeletal muscle [K10372]
tpm1 (118811693): tropomyosin 1 [K10373]
tpma (118818828): tropomyosin 1 [K10373]
tpm2 (118825187): tropomyosin 2 [K10374]
tpm4b (118796776): tropomyosin 4 [K10375]
tpm4a (118818834): tropomyosin 4 [K10375]
wu:fi04e12 (118815874): desmoplakin [K10381]
dspa (118826305): desmoplakin [K10381]
pleca (118806197): plectin [K10388]
plecb (118819884): plectin [K10388]
trim54 (118815209): tripartite motif-containing protein 54 [K10653]
trim55b (118798929): tripartite motif-containing protein 55 [K10654]
trim55a (118801997): tripartite motif-containing protein 55 [K10654]
trim101 (118822685): tripartite motif-containing protein 55 [K10654]
trim63b (118804094): tripartite motif-containing protein 63 [K10655; EC 2.3.2.27]
trim63a (118807739): tripartite motif-containing protein 63 [K10655; EC 2.3.2.27]
118822113: troponin C, skeletal muscle [K12042]
tnnc2 (118822114): troponin C, skeletal muscle [K12042]
118811559: troponin I, fast skeletal muscle [K12043]
118811560: troponin I, fast skeletal muscle [K12043]
tnni2a.2 (118811561): troponin I, fast skeletal muscle [K12043]
118811562: troponin I, fast skeletal muscle [K12043]
tnni2b.1 (118817339): troponin I, fast skeletal muscle [K12043]
tnnt2d (118806771): troponin T, cardiac muscle [K12045]
tnnt2b (118808525): troponin T, cardiac muscle [K12045]
tnnt2c (118811391): troponin T, cardiac muscle [K12045]
tnnt2e (118812442): troponin T, cardiac muscle [K12045]
tnnt2a (118822695): troponin T, cardiac muscle [K12045]
tnnt3a (118811555): troponin T, fast skeletal muscle [K12046]
tnnt3b (118817350): troponin T, fast skeletal muscle [K12046]
acta1a (118798424): actin, alpha cardiac muscle [K12314]
acte1 (118806606): actin, alpha cardiac muscle [K12314]
acta1b (118810687): actin, alpha cardiac muscle [K12314]
actc1a (118815639): actin, alpha cardiac muscle [K12314]
actc2 (118815966): actin, alpha cardiac muscle [K12314]
118817987: actin, alpha cardiac muscle [K12314]
118823254: actin, alpha cardiac muscle [K12314]
mybpc1 (118812022): myosin-binding protein C, slow-type [K12557]
mybpc2b (118814937): myosin-binding protein C, fast-type [K12558]
mybpc2a (118821191): myosin-binding protein C, fast-type [K12558]
sgcd (118820476): delta-sarcoglycan [K12563]
sgcg (118803070): gamma-sarcoglycan [K12564]
sgca (118809797): alpha-sarcoglycan [K12565]
sgcb (118815379): beta-sarcoglycan [K12566]
ttn.2 (118809477): titin [K12567; EC 2.7.11.1]
ttn.1 (118809483): titin [K12567; EC 2.7.11.1]
mybpc3 (118817466): myosin-binding protein C, cardiac-type [K12568]
emd (118822699): emerin [K12569]
lmna (118817359): lamin [K12641]
pkp2 (118812010): plakophilin 2 [K12642]
myl4 (118803664): myosin light chain 4 [K12750]
zgc:163073 (118808905): myosin light chain 4 [K12750]
118815122: myosin light chain 4 [K12750]
cmlc1 (118827608): myosin light chain 4 [K12750]
118819834: myosin regulatory light chain 5 [K12753]
myl7 (118812877): myosin regulatory light chain 2, atrial isoform [K12754]
myl9b (118808383): myosin regulatory light polypeptide 9b [K12755]
myl9a (118822297): myosin regulatory light polypeptide 9 [K12755]
mylpfb (118809707): myosin light chain, phosphorylatable, fast skeletal muscle b [K12758]
mylpfa (118820914): myosin light chain, phosphorylatable, fast skeletal muscle a [K12758]
elna (118797472): elastin [K14211]
fhl1a (118807197): four and a half LIM domains protein 1 [K14365]
fhl1b (118824802): four and a half LIM domains protein 1 [K14365]
fhl2b (118807747): four and a half LIM domains protein 2 [K14380]
fhl2a (118826105): four and a half LIM domains protein 2 [K14380]
sdc2 (118805669): syndecan-2 [K16336]
118818126: syndecan 2 [K16336]
sdc3 (118805614): syndecan-3 [K16337]
sdc4 (118808691): syndecan-4 [K16338]
thbs1b (118815648): thrombospondin-1 [K16857]
118823447: LOW QUALITY PROTEIN: thrombospondin-1-like [K16857]
fbln2 (118799341): fibulin 1/2 [K17307]
118811380: fibulin 1/2 [K17307]
fbln1 (118811842): fibulin 1/2 [K17307]
118822717: fibulin 1/2 [K17307]
obscna (118814113): LOW QUALITY PROTEIN: obscurin [K17531; EC 2.7.11.1]
obscnb (118822968): obscurin [K17531; EC 2.7.11.1]
neb (118805138): nebulin [K18267]
syne1a (118815706): LOW QUALITY PROTEIN: nesprin-1 [K19326]
syne1b (118824050): LOW QUALITY PROTEIN: nesprin-1 [K19326]
118804566: SUN domain-containing protein 2-like [K19347]
si:dkey-92f12.2 (118804643): SUN domain-containing protein 2 [K19347]
zgc:152977 (118809205): SUN domain-containing protein 1 isoform X1 [K19347]
118820933: SUN domain-containing protein 1-like isoform X1 [K19347]
lbr (118815284): delta(14)-sterol reductase LBR [K19532; EC 1.3.1.70]
col11a1b (118796782): collagen type V/XI/XXIV/XXVII, alpha [K19721]
118798208: collagen type V/XI/XXIV/XXVII, alpha [K19721]
col11a2 (118805911): collagen type V/XI/XXIV/XXVII, alpha [K19721]
col5a3a (118806140): collagen type V/XI/XXIV/XXVII, alpha [K19721]
col5a2b (118807796): collagen type V/XI/XXIV/XXVII, alpha [K19721]
col5a2a (118812436): collagen type V/XI/XXIV/XXVII, alpha [K19721]
col11a1a (118815411): collagen type V/XI/XXIV/XXVII, alpha [K19721]
col27a1a (118819757): collagen type V/XI/XXIV/XXVII, alpha [K19721]
si:ch211-196i2.1 (118820176): collagen type V/XI/XXIV/XXVII, alpha [K19721]
col5a1 (118820426): collagen type V/XI/XXIV/XXVII, alpha [K19721]
col24a1 (118823005): collagen type V/XI/XXIV/XXVII, alpha [K19721]
col27a1b (118827169): collagen type V/XI/XXIV/XXVII, alpha [K19721]
si:dkey-61l1.4 (118827659): collagen type V/XI/XXIV/XXVII, alpha [K19721]
pdlim7 (118801292): PDZ and LIM domain protein 5/6/7 [K19867]
ldb3b (118809259): PDZ and LIM domain protein 5/6/7 [K19867]
pdlim5b (118825300): PDZ and LIM domain protein 5/6/7 [K19867]
pdlim5a (118826835): PDZ and LIM domain protein 5/6/7 [K19867]
myot (118807236): myotilin [K19875]
zmp:0000000930 (118799041): telethonin [K19879]
118821679: telethonin [K19879]
actn3b (118801730): actinin alpha 2/3 [K21073]
118809052: actinin alpha 2/3 [K21073]
actn3a (118819840): actinin alpha 2/3 [K21073]
actn2b (118824175): actinin alpha 2/3 [K21073]
ankrd1b (118809562): ankyrin repeat domain-containing protein 1 [K21433]
ankrd1a (118824136): ankyrin repeat domain-containing protein 1 [K21433]
syne3 (118823410): nesprin-3 [K21761]
mypn (118811067): myopalladin [K22028]
lmod1b (118799856): leiomodin [K22030]
lmod2a (118811731): leiomodin [K22030]
lmod2b (118812659): leiomodin [K22030]
lmod3 (118821999): leiomodin [K22030]
sspn (118818002): sarcospan [K22194]
fbn3 (118818700): fibrillin 2/3 [K23342]
118824277: fibrillin 2/3 [K23342]
pdlim3b (118806937): PDZ and LIM domain protein 1/2/3/4 [K23353]
pdlim1 (118810499): PDZ and LIM domain protein 1/2/3/4 [K23353]
pdlim2 (118813309): PDZ and LIM domain protein 1/2/3/4 [K23353]
pdlim3a (118817014): PDZ and LIM domain protein 1/2/3/4 [K23353]
pdlim4 (118819676): PDZ and LIM domain protein 1/2/3/4 [K23353]
sptbn2 (118814642): spectrin beta, non-erythrocytic 2 [K23932]
fmnl2a (118805278): formic-like protein [K23957]
fmnl2b (118807763): formic-like protein [K23957]
fmnl1a (118821176): formic-like protein [K23957]
fmnl1b (118822499): formic-like protein [K23957]
fmnl3 (118822670): formic-like protein [K23957]
snta1 (118808491): alpha-syntrophin [K24063]
sntb2 (118806556): beta-syntrophin [K24064]
sntb1 (118825611): beta-syntrophin [K24064]
118825493: synaptopodin-2 [K24066]
118802462: myosin heavy chain, fast skeletal muscle-like [K24220]
118821687: myosin heavy chain, fast skeletal muscle-like [K24220]
fhl3a (118819601): four and a half LIM domains protein 3 [K24414]
118809406: nebulin-related-anchoring protein [K24421]
mybphb (118808520): myosin-binding protein H [K24494]
mybpha (118822664): myosin-binding protein H [K24494]
myom3 (118798803): myomesin [K24495]
myom2b (118810154): myomesin [K24495]
118818817: myomesin [K24495]
myom1b (118825471): myomesin [K24495]
myom1a (118825647): myomesin [K24495]
nebl (118796889): nebulette [K25865]
118798890: nebulette [K25865]
dtna (118822866): dystrobrevin alpha [K26998]
sgce (118805572): epsilon-sarcoglycan [K27061]
118816958: zeta-sarcoglycan [K27062]
xirp2b (118806124): xin actin-binding repeat-containing protein [K27381]
xirp2a (118807827): xin actin-binding repeat-containing protein [K27381]
ckmb (118801144): creatine kinase, muscle b [K27382; EC 2.7.3.2]
ckma (118814494): creatine kinase, muscle a [K27382; EC 2.7.3.2]
zgc:172076 (118818646): creatine kinase M-type [K27382; EC 2.7.3.2]
flncb (118803227): filamin-C [K27393]
flnca (118806564): filamin-C [K27393]
118799408: transmembrane protein 43 [K27488]
